Organism: Clostridium celatum DSM 1785. Proteins placed by automatic annotation (unreviewed entries).

Sub-pathway: isopentenyl diphosphate from 1-deoxy-D-xylulose 5-phosphate
Step 1 of 6: 1-deoxy-D-xylulose-5-phosphate reductoisomerase (EC 1.1.1.267). Genes: dxr (HMPREF0216_01715, L1QFQ9)
  2-C-methyl-D-erythritol 4-phosphate + NADP(+) = 1-deoxy-D-xylulose 5-phosphate + NADPH + H(+) [RHEA:13717]
Step 2 of 6: 2-C-methyl-D-erythritol 4-phosphate cytidylyltransferase (EC 2.7.7.60). Genes: ispD (HMPREF0216_02429, L1QCA8)
  2-C-methyl-D-erythritol 4-phosphate + CTP + H(+) = 4-CDP-2-C-methyl-D-erythritol + diphosphate [RHEA:13429]
Step 3 of 6: 4-(cytidine 5'-diphospho)-2-C-methyl-D-erythritol kinase (EC 2.7.1.148). Genes: ispE (HMPREF0216_01284, L1QI69)
  4-CDP-2-C-methyl-D-erythritol + ATP = 4-CDP-2-C-methyl-D-erythritol 2-phosphate + ADP + H(+) [RHEA:18437]
Step 4 of 6: 2-C-methyl-D-erythritol 2,4-cyclodiphosphate synthase (EC 4.6.1.12). Genes: ispF (HMPREF0216_00705, L1QM54)
  4-CDP-2-C-methyl-D-erythritol 2-phosphate = 2-C-methyl-D-erythritol 2,4-cyclic diphosphate + CMP [RHEA:23864]
Step 5 of 6: (E)-4-hydroxy-3-methylbut-2-enyl-diphosphate synthase (flavodoxin) (EC 1.17.7.3). Genes: ispG (HMPREF0216_01713, L1QEX1)
  (2E)-4-hydroxy-3-methylbut-2-enyl diphosphate + oxidized [flavodoxin] + H2O + 2 H(+) = 2-C-methyl-D-erythritol 2,4-cyclic diphosphate + reduced [flavodoxin] [RHEA:43604]
Step 6 of 6: 4-hydroxy-3-methylbut-2-enyl diphosphate reductase (EC 1.17.7.4). Genes: ispH (HMPREF0216_02792, L1Q7U7)
  isopentenyl diphosphate + 2 oxidized [2Fe-2S]-[ferredoxin] + H2O = (2E)-4-hydroxy-3-methylbut-2-enyl diphosphate + 2 reduced [2Fe-2S]-[ferredoxin] + 2 H(+) [RHEA:24488]
  dimethylallyl diphosphate + 2 oxidized [2Fe-2S]-[ferredoxin] + H2O = (2E)-4-hydroxy-3-methylbut-2-enyl diphosphate + 2 reduced [2Fe-2S]-[ferredoxin] + 2 H(+) [RHEA:24825]

Pathway: isopentenyl diphosphate biosynthesis via DXP pathway (isoprenoid biosynthesis) in Clostridium celatum DSM 1785.
